GSVIVG01008484001 targets
Vitis vinifera, PlantRegMap

Method: promoter scan with the factor's binding motif, no further support

Genes with the motif in their promoter (91):
GSVIVG01000656001, GSVIVG01001180001, GSVIVG01001181001, GSVIVG01002016001, GSVIVG01002525001, GSVIVG01002722001, GSVIVG01003115001, GSVIVG01003129001, GSVIVG01004130001, GSVIVG01005232001, GSVIVG01006112001, GSVIVG01006481001, GSVIVG01007243001, GSVIVG01007452001, GSVIVG01007549001, GSVIVG01008015001, GSVIVG01008042001, GSVIVG01008185001, GSVIVG01008778001, GSVIVG01009117001, GSVIVG01009497001, GSVIVG01009758001, GSVIVG01009820001, GSVIVG01009889001, GSVIVG01009916001,
GSVIVG01010028001, GSVIVG01010159001, GSVIVG01010275001, GSVIVG01010631001, GSVIVG01010764001, GSVIVG01012197001, GSVIVG01012207001, GSVIVG01012487001, GSVIVG01012873001, GSVIVG01013223001, GSVIVG01013224001, GSVIVG01013395001, GSVIVG01013408001, GSVIVG01014701001, GSVIVG01015030001, GSVIVG01015505001, GSVIVG01015842001, GSVIVG01015864001, GSVIVG01016057001, GSVIVG01016065001, GSVIVG01016207001, GSVIVG01016661001, GSVIVG01016667001, GSVIVG01017208001, GSVIVG01017734001,
GSVIVG01017903001, GSVIVG01017904001, GSVIVG01017912001, GSVIVG01018262001, GSVIVG01018994001, GSVIVG01019539001, GSVIVG01019566001, GSVIVG01019980001, GSVIVG01020154001, GSVIVG01020694001, GSVIVG01021135001, GSVIVG01021232001, GSVIVG01022331001, GSVIVG01022491001, GSVIVG01023621001, GSVIVG01024214001, GSVIVG01024455001, GSVIVG01024626001, GSVIVG01024823001, GSVIVG01024976001, GSVIVG01024998001, GSVIVG01027267001, GSVIVG01027562001, GSVIVG01028151001, GSVIVG01028534001,
GSVIVG01029220001, GSVIVG01030050001, GSVIVG01031151001, GSVIVG01031827001, GSVIVG01031982001, GSVIVG01032037001, GSVIVG01032401001, GSVIVG01032561001, GSVIVG01032979001, GSVIVG01033817001, GSVIVG01034898001, GSVIVG01035611001, GSVIVG01036059001, GSVIVG01036142001, GSVIVG01037765001, GSVIVG01037925001
